A KEGG organism pathway
Organism: Iamia majanohamensis (Prokaryotes > Bacteria > Actinomycetota > Iamia)
The steps and any description are KEGG's general ones. This genome's genes are matched to them by orthology.

Reactions:
- Benzoyl phosphate => Benzoate. Benzoyl phosphate + H2O <=> Benzoate + Orthophosphate (R01421, EC 3.6.1.7). Catalysed by acylphosphatase: PO878_02095.
- Crotonoyl-CoA => (S)-3-Hydroxybutanoyl-CoA. (S)-3-Hydroxybutanoyl-CoA <=> Crotonoyl-CoA + H2O (R03026, EC 4.2.1.17). Catalysed by enoyl-CoA hydratase: PO878_06805, PO878_16855.
- Thiobenzamide => Thiobenzamide S-oxide. Thiobenzamide + Oxygen + NADPH + H+ <=> Thiobenzamide S-oxide + NADP+ + H2O (R07836, EC 1.14.13.-). Catalysed by monooxygenase: PO878_16145, PO878_21100.
- Thiobenzamide S-oxide => Thiobenzamide S,S-dioxide. Thiobenzamide S-oxide + NADPH + H+ + Oxygen <=> Thiobenzamide S,S-dioxide + NADP+ + H2O (R07837, EC 1.14.13.-). Catalysed by monooxygenase: PO878_16145, PO878_21100.
- Benzamide => Benzoate. Benzamide + H2O <=> Benzoate + Ammonia (R05590, EC 3.5.1.4). Catalysed by amidase: PO878_06070.

Name of this pathway: Aminobenzoate degradation - Iamia majanohamensis
KEGG pathway ima00627
Class: Metabolism > Xenobiotics biodegradation and metabolism
